Primary immunodeficiency - Desmodus rotundus (common vampire bat)
KEGG pathway dro05340
Organism: Desmodus rotundus (common vampire bat) (Eukaryotes > Animals > Mammals > Chiroptera)
Genes are placed on KEGG's reference pathway by orthology. The organism may not use every step.
Class: Human Diseases > Immune disease

Primary immunodeficiencies (PIs) are a heterogeneous group of disorders, which affect cellular and humoral immunity or non-specific host defense mechanisms mediated by complement proteins, and cells such as phagocytes and natural killer (NK) cells. These disorders of the immune system cause increased susceptibility to infection, autoimmune disease, and malignancy. Most of PIs are due to genetic defects that affect cell maturation or function at different levels during hematopoiesis. Disruption of the cellular immunity is observed in patients with defects in T cells or both T and B cells. These cellular immunodeficiencies comprise 20% of all PIs. Disorders of humoral immunity affect B-cell differentiation and antibody production. They account for 70% of all PIs.

## Genes
ADA (112303905): adenosine deaminase [K01488; EC 3.5.4.4]
CD40 (112304112): tumor necrosis factor receptor superfamily member 5 [K03160]
CD40LG (112307303): CD40 ligand isoform X1 [K03161]
UNG (112310644): uracil-DNA glycosylase [K03648; EC 3.2.2.27]
IL2RG (112300079): cytokine receptor common subunit gamma [K05070]
IL7R (112321141): interleukin-7 receptor subunit alpha [K05072]
TNFRSF13B (112308803): tumor necrosis factor receptor superfamily member 13B [K05150]
TNFRSF13C (112322030): tumor necrosis factor receptor superfamily member 13C [K05151]
TAP1 (112302332): antigen peptide transporter 1 isoform X1 [K05653; EC 7.4.2.14]
TAP2 (112302216): antigen peptide transporter 2 [K05654; EC 7.4.2.14]
LCK (112299317): tyrosine-protein kinase Lck isoform X1 [K05856; EC 2.7.10.2]
CD3D (112314228): T-cell surface glycoprotein CD3 delta chain [K06450]
CD3E (112314382): LOW QUALITY PROTEIN: T-cell surface glycoprotein CD3 epsilon chain [K06451]
CD4 (112322003): T-cell surface glycoprotein CD4 [K06454]
CD8A (112302983): T-cell surface glycoprotein CD8 alpha chain [K06458]
CD8B (112302981): T-cell surface glycoprotein CD8 beta chain [K06459]
CD19 (112304832): B-lymphocyte antigen CD19 [K06465]
PTPRC (112318902): receptor-type tyrosine-protein phosphatase C isoform X1 [K06478; EC 3.1.3.48]
CD79A (112320195): B-cell antigen receptor complex-associated protein alpha chain [K06506]
ICOS (112307652): inducible T-cell costimulator [K06713]
IKBKG (112296261): NF-kappa-B essential modulator isoform X1 [K07210]
ZAP70 (112315209): tyrosine-protein kinase ZAP-70 isoform X1 [K07360; EC 2.7.10.2]
BTK (112321325): tyrosine-protein kinase BTK [K07370; EC 2.7.10.2]
BLNK (112307069): B-cell linker protein [K07371]
CIITA (112314942): MHC class II transactivator [K08060; EC 2.7.11.1]
RFX5 (112313958): DNA-binding protein RFX5 [K08061]
RFXANK (112305217): DNA-binding protein RFXANK [K08062]
RFXAP (112313590): regulatory factor X-associated protein [K08063]
AIRE (112308915): autoimmune regulator [K10603]
RAG1 (112303162): V(D)J recombination-activating protein 1 [K10628; EC 2.3.2.27]
DCLRE1C (112322498): protein artemis isoform X1 [K10887; EC 3.1.-.-]
RAG2 (112303393): V(D)J recombination-activating protein 2 [K10988]
AICDA (112321970): single-stranded DNA cytosine deaminase [K10989; EC 3.5.4.38]
JAK3 (112305180): tyrosine-protein kinase JAK3 [K11218; EC 2.7.10.2]
ORAI1 (112310607): calcium release-activated calcium channel protein 1 isoform X1 [K16056]
